D-alanine biosynthesis in Haematobacter massiliensis

Class: Amino-acid biosynthesis. Proteins placed by automatic annotation (unreviewed entries).

Sub-pathway: D-alanine from L-alanine
Step 1 of 1: alanine racemase (EC 5.1.1.1). Genes: CN97_08505 (A0A086Y9W9)
  L-alanine = D-alanine [RHEA:20249]
